Pentose phosphate pathway in Pseudoalteromonas phenolica

Class: Carbohydrate degradation. Proteins placed by automatic annotation (unreviewed entries).

Sub-pathway: D-ribose 5-phosphate from D-ribulose 5-phosphate (non-oxidative stage)
Step 1 of 1: ribose-5-phosphate isomerase (EC 5.3.1.6). Genes: rpiA (PP2015_2749, A0A0S2K5C2)
  aldehydo-D-ribose 5-phosphate = D-ribulose 5-phosphate [RHEA:14657]

Sub-pathway: D-glyceraldehyde 3-phosphate and beta-D-fructose 6-phosphate from D-ribose 5-phosphate and D-xylulose 5-phosphate (non-oxidative stage)
Step 2 of 3: transaldolase (EC 2.2.1.2). Genes: tal (PP2015_2709, A0A0S2K4C6)
  D-sedoheptulose 7-phosphate + D-glyceraldehyde 3-phosphate = D-erythrose 4-phosphate + beta-D-fructose 6-phosphate [RHEA:17053]

Sub-pathway: D-ribulose 5-phosphate from D-glucose 6-phosphate (oxidative stage)
Step 1 of 3: glucose-6-phosphate dehydrogenase (NADP(+)) (EC 1.1.1.49); glucose-6-phosphate dehydrogenase [NAD(P)(+)] (EC 1.1.1.363). Genes: zwf (PP2015_1292, A0A0S2K0G6)
  D-glucose 6-phosphate + NADP(+) = 6-phospho-D-glucono-1,5-lactone + NADPH + H(+) [RHEA:15841]
Step 2 of 3: 6-phosphogluconolactonase (EC 3.1.1.31). Genes: pgl (PP2015_1293, A0A0S2K0L2)
  6-phospho-D-glucono-1,5-lactone + H2O = 6-phospho-D-gluconate + H(+) [RHEA:12556]
Step 3 of 3: phosphogluconate dehydrogenase (NADP(+)-dependent, decarboxylating) (EC 1.1.1.44). Genes: PP2015_1662 (A0A0S2K259)
  6-phospho-D-gluconate + NADP(+) = D-ribulose 5-phosphate + CO2 + NADPH [RHEA:10116]
